Lipoprotein biosynthesis (signal peptide cleavage) in Candidatus Phaeomarinibacter ectocarpi

Class: Protein modification. Proteins placed by automatic annotation (unreviewed entries).

Other members. Genes: lspA (BN1012_Phect2166, X5MG52)
